# Styrene degradation - Aquirhabdus parva
KEGG pathway mbah00643
Organism: Aquirhabdus parva (Prokaryotes > Bacteria > other Gammaproteobacteria > Aquirhabdus)
Genes are placed on KEGG's reference pathway by orthology. The organism may not use every step.
Class: Metabolism > Xenobiotics biodegradation and metabolism

[Reactions]
Acrylamide => Acrylic acid. Acrylic acid + Ammonia <=> Acrylamide + H2O (R05551, EC 3.5.1.4). Catalysed by amidase: HYN46_02925, HYN46_07485.
2-Phenylacetamide => Phenylacetic acid. 2-Phenylacetamide + H2O <=> Phenylacetic acid + Ammonia (R02540, EC 3.5.1.4). Catalysed by amidase: HYN46_02925, HYN46_07485.
Phenylacetonitrile => Phenylacetic acid. Phenylacetonitrile + 2 H2O <=> Phenylacetic acid + Ammonia (R07855, EC 3.5.5.1). Catalysed by nitrilase: HYN46_12955.
